PlantSEED subsystem: Geranylgeranyldiphosphate biosynthesis

Organism: Capsella grandiflora. PlantSEED functional roles with their genes and reactions; genes were assigned by protein similarity to curated Arabidopsis enzymes.

Isopentenyl-diphosphate delta-isomerase (EC 5.3.3.2)
  genes: Cagra.0434s0009.1, Cagra.1194s0025.1
  Isopentenyldiphosphate <=> DMAPP
Geranyl-diphosphate synthase (EC 2.5.1.1)
  genes: Cagra.18315s0005.1, Cagra.3356s0010.1, Cagra.3346s0015.1
  Isopentenyldiphosphate + DMAPP => PPi + Geranyldiphosphate
Farnesyl-diphosphate synthase (EC 2.5.1.10)
  genes: Cagra.18315s0005.1, Cagra.3356s0010.1
  Isopentenyldiphosphate + Geranyldiphosphate => PPi + Farnesyldiphosphate
Geranylgeranyl pyrophosphate synthetase (EC 2.5.1.29)
  genes: Cagra.5224s0004.1, Cagra.0316s0051.1, Cagra.0316s0050.1, Cagra.1511s0003.1, Cagra.4909s0007.1, Cagra.1383s0032.1
  Isopentenyldiphosphate + Farnesyldiphosphate => PPi + Geranylgeranyl diphosphate

Class: Cofactors

MetaCyc pathways covered: geranylgeranyl diphosphate biosynthesis; trans, trans-farnesyl diphosphate biosynthesis